Pathway: Vitamin B6 metabolism - Chryseobacterium suipulveris
KEGG pathway csup00750
Organism: Chryseobacterium suipulveris (Prokaryotes > Bacteria > Bacteroidota > Chryseobacterium)
Genes are placed on KEGG's reference pathway by orthology. The organism may not use every step.
Only part of this genome's gene assignments is listed here.
Class: Metabolism > Metabolism of cofactors and vitamins

## Reactions
- 2-Oxo-3-hydroxy-4-phosphobutanoate <=> O-Phospho-4-hydroxy-L-threonine. O-Phospho-4-hydroxy-L-threonine + 2-Oxoglutarate <=> 2-Oxo-3-hydroxy-4-phosphobutanoate + L-Glutamate (R05085, EC 2.6.1.52). Catalysed by phosphoserine aminotransferase: serC (MTP09_08620).
- 3-Amino-2-oxopropyl phosphate => Pyridoxine phosphate. 3-Amino-2-oxopropyl phosphate + 1-Deoxy-D-xylulose 5-phosphate <=> Pyridoxine phosphate + Orthophosphate + 2 H2O (R05838, EC 2.6.99.2). Catalysed by pyridoxine 5-phosphate synthase: MTP09_03430.
- Pyridoxine phosphate => Pyridoxal phosphate. Pyridoxine phosphate + Oxygen <=> Hydrogen peroxide + Pyridoxal phosphate (R00278, EC 1.4.3.5). Catalysed by pyridoxamine 5'-phosphate oxidase: pdxH (MTP09_09820).
- Pyridoxine <=> Pyridoxal. Pyridoxine + Oxygen <=> Pyridoxal + Hydrogen peroxide (R01711, EC 1.4.3.5). Catalysed by pyridoxamine 5'-phosphate oxidase: pdxH.
- Pyridoxamine phosphate => Pyridoxal phosphate. Pyridoxamine phosphate + H2O + Oxygen <=> Pyridoxal phosphate + Ammonia + Hydrogen peroxide (R00277, EC 1.4.3.5). Catalysed by pyridoxamine 5'-phosphate oxidase: pdxH.
- Pyridoxamine <=> Pyridoxal. Pyridoxamine + H2O + Oxygen <=> Pyridoxal + Ammonia + Hydrogen peroxide (R01710, EC 1.4.3.5). Catalysed by pyridoxamine 5'-phosphate oxidase: pdxH.
